L-kynurenine degradation in Anas platyrhynchos

Class: Amino-acid degradation. Proteins placed by automatic annotation (unreviewed entries).

Sub-pathway: kynurenate from L-kynurenine
Step 1 of 2: kynurenine--oxoglutarate transaminase (EC 2.6.1.7); cysteine-S-conjugate beta-lyase (EC 4.4.1.13); kynurenine--glyoxylate transaminase (EC 2.6.1.63). Genes: Anapl_08656 (R0JB91)
  L-kynurenine + 2-oxoglutarate = kynurenate + L-glutamate + H2O [RHEA:65560]
  an S-substituted L-cysteine + H2O = a thiol + pyruvate + NH4(+) [RHEA:18121]
  L-kynurenine + glyoxylate = kynurenate + glycine + H2O [RHEA:65896]
  3-hydroxy-L-kynurenine + glyoxylate = xanthurenate + glycine + H2O [RHEA:65900]
